D-ribose degradation in Dyadobacter koreensis

Class: Carbohydrate metabolism. Proteins placed by automatic annotation (unreviewed entries).

Sub-pathway: D-ribose 5-phosphate from beta-D-ribopyranose
Step 2 of 2: ribokinase (EC 2.7.1.15). Genes: rbsK (SAMN04487995_0007, A0A1H6PZJ5)
  D-ribose + ATP = D-ribose 5-phosphate + ADP + H(+) [RHEA:13697]
